One subsystem of EMBL GEMs Actinomadura oligospora ATCC 43269, a genome-scale metabolic model of Actinomadura oligospora ATCC 43269: 3 reactions and 9 genes.
The model file names no subsystems; reactions are grouped by the subsystem or pathway that their identifiers have in BiGG, VMH, KEGG or MetaCyc, so a group may be only a fragment of its pathway.

1. Acetyl-CoA synthase (propionate), EC 6.2.1.17
   ATP + CoA + Propionate (n-C3:0) -> AMP + Propanoyl-CoA + Diphosphate  (cytosol)
   Genes: WP_026412275.1 or WP_026415730.1 or WP_051467204.1 or WP_051467652.1

2. Propionyl-CoA carboxylase, EC 6.4.1.3
   ATP + Bicarbonate + Propanoyl-CoA -> ADP + H+ + (S)-Methylmalonyl-CoA + Phosphate  (cytosol)
   Genes: (WP_026413133.1 and WP_026415558.1) or (WP_026413133.1 and WP_051467735.1) or (WP_026414889.1 and WP_051467735.1)

3. (S)-Methylmalonate semialdehyde:NAD+ oxidoreductase (CoA-propanoylating), EC 1.2.1.27
   CoA + NAD+ + (S)-Methylmalonate semialdehyde -> CO2 + NADH + Propanoyl-CoA  (cytosol)
   Genes: WP_026412087.1

Subsystem: Propanoate metabolism